OMERI03G06570 targets (part 2 of 5)
Oryza meridionalis, PlantRegMap

Method: promoter scan with the factor's binding motif, no further support

Genes with the motif in their promoter, continued:
OMERI02G16170, OMERI02G16180, OMERI02G16200, OMERI02G16210, OMERI02G16270, OMERI02G16330, OMERI02G16350, OMERI02G16370, OMERI02G16430, OMERI02G16450, OMERI02G16470, OMERI02G16490, OMERI02G16500, OMERI02G16570, OMERI02G16710, OMERI02G16720, OMERI02G16750, OMERI02G16790, OMERI02G16840, OMERI02G16850, OMERI02G16880, OMERI02G16910, OMERI02G16920, OMERI02G16930, OMERI02G16950,
OMERI02G16990, OMERI02G17030, OMERI02G17080, OMERI02G17160, OMERI02G17210, OMERI02G17260, OMERI02G17290, OMERI02G17300, OMERI02G17320, OMERI02G17370, OMERI02G17390, OMERI02G17430, OMERI02G17440, OMERI02G17450, OMERI02G17460, OMERI02G17500, OMERI02G17510, OMERI02G17560, OMERI02G17590, OMERI02G17600, OMERI02G17610, OMERI02G17650, OMERI02G17660, OMERI02G17670, OMERI02G17680,
OMERI02G17700, OMERI02G17710, OMERI02G17720, OMERI02G17730, OMERI02G17820, OMERI02G17830, OMERI02G17940, OMERI02G17980, OMERI02G18040, OMERI02G18100, OMERI02G18130, OMERI02G18140, OMERI02G18150, OMERI02G18210, OMERI02G18220, OMERI02G18260, OMERI02G18310, OMERI02G18350, OMERI02G18400, OMERI02G18440, OMERI02G18460, OMERI02G18470, OMERI02G18480, OMERI02G18520, OMERI02G18550,
OMERI02G18570, OMERI02G18600, OMERI02G18620, OMERI02G18640, OMERI02G18660, OMERI02G18680, OMERI02G18770, OMERI02G18800, OMERI02G18840, OMERI02G18850, OMERI02G18900, OMERI02G18930, OMERI02G18940, OMERI02G18970, OMERI02G18990, OMERI02G19010, OMERI02G19050, OMERI02G19070, OMERI02G19100, OMERI02G19110, OMERI02G19120, OMERI02G19170, OMERI02G19190, OMERI02G19250, OMERI02G19260,
OMERI02G19280, OMERI02G19310, OMERI02G19350, OMERI02G19380, OMERI02G19390, OMERI02G19420, OMERI02G19500, OMERI02G19510, OMERI02G19520, OMERI02G19560, OMERI02G19570, OMERI02G19660, OMERI02G19710, OMERI02G19730, OMERI02G19750, OMERI02G19770, OMERI02G19780, OMERI02G19810, OMERI02G19850, OMERI02G19890, OMERI02G19920, OMERI02G19940, OMERI02G19960, OMERI02G19970, OMERI02G19980,
OMERI02G20010, OMERI02G20020, OMERI02G20080, OMERI02G20120, OMERI02G20130, OMERI02G20140, OMERI02G20150, OMERI02G20220, OMERI02G20260, OMERI02G20280, OMERI02G20340, OMERI02G20360, OMERI02G20390, OMERI02G20400, OMERI02G20430, OMERI02G20440, OMERI02G20470, OMERI02G20480, OMERI02G20490, OMERI02G20500, OMERI02G20520, OMERI02G20550, OMERI02G20590, OMERI02G20610, OMERI02G20620,
OMERI02G20640, OMERI02G20650, OMERI02G20660, OMERI02G20670, OMERI02G20680, OMERI02G20690, OMERI02G20710, OMERI02G20730, OMERI02G20740, OMERI02G20750, OMERI02G20780, OMERI02G20800, OMERI02G20810, OMERI02G20840, OMERI02G20970, OMERI02G21010, OMERI02G21020, OMERI02G21060, OMERI02G21070, OMERI02G21100, OMERI02G21140, OMERI02G21160, OMERI02G21210, OMERI02G21230, OMERI02G21260,
OMERI02G21290, OMERI02G21360, OMERI02G21370, OMERI02G21380, OMERI02G21460, OMERI02G21490, OMERI02G21540, OMERI02G21750, OMERI02G21760, OMERI02G21890, OMERI02G21920, OMERI02G21940, OMERI02G21980, OMERI02G22000, OMERI02G22010, OMERI02G22020, OMERI02G22040, OMERI02G22110, OMERI02G22190, OMERI02G22210, OMERI02G22220, OMERI02G22240, OMERI02G22250, OMERI02G22260, OMERI02G22270,
OMERI02G22300, OMERI02G22320, OMERI02G22350, OMERI02G22400, OMERI02G22420, OMERI02G22470, OMERI02G22480, OMERI02G22490, OMERI02G22540, OMERI02G22680, OMERI02G22730, OMERI02G22740, OMERI02G22790, OMERI02G22810, OMERI02G22860, OMERI02G22890, OMERI02G22910, OMERI02G22920, OMERI02G22950, OMERI02G22970, OMERI02G22980, OMERI02G23010, OMERI02G23020, OMERI02G23090, OMERI02G23130,
OMERI02G23150, OMERI02G23180, OMERI02G23190, OMERI02G23220, OMERI02G23320, OMERI02G23330, OMERI02G23380, OMERI02G23390, OMERI02G23400, OMERI02G23420, OMERI02G23440, OMERI02G23450, OMERI02G23530, OMERI02G23550, OMERI02G23570, OMERI02G23650, OMERI02G23690, OMERI02G23710, OMERI02G23720, OMERI02G23730, OMERI02G23740, OMERI02G23760, OMERI02G23830, OMERI02G23840, OMERI02G23870,
OMERI02G23880, OMERI02G23930, OMERI02G23950, OMERI02G24010, OMERI02G24060, OMERI02G24070, OMERI02G24180, OMERI02G24210, OMERI02G24230, OMERI02G24300, OMERI02G24310, OMERI02G24320, OMERI02G24360, OMERI02G24400, OMERI02G24470, OMERI02G24610, OMERI02G24620, OMERI02G24630, OMERI02G24730, OMERI02G24740, OMERI02G24760, OMERI02G24770, OMERI02G24810, OMERI02G24850, OMERI02G24890,
OMERI02G24920, OMERI02G24960, OMERI02G24980, OMERI02G25000, OMERI02G25050, OMERI02G25210, OMERI02G25230, OMERI02G25260, OMERI02G25340, OMERI02G25390, OMERI02G25410, OMERI02G25420, OMERI02G25430, OMERI02G25440, OMERI02G25450, OMERI02G25510, OMERI02G25530, OMERI02G25560, OMERI02G25570, OMERI02G25580, OMERI02G25590, OMERI02G25620, OMERI02G25660, OMERI02G25750, OMERI02G25840,
OMERI02G25860, OMERI02G25880, OMERI02G25890, OMERI02G25900, OMERI02G25910, OMERI02G25930, OMERI02G25960, OMERI02G26010, OMERI02G26060, OMERI02G26120, OMERI02G26180, OMERI02G26190, OMERI02G26200, OMERI02G26230, OMERI02G26240, OMERI02G26260, OMERI02G26290, OMERI02G26310, OMERI02G26350, OMERI02G26360, OMERI02G26380, OMERI02G26390, OMERI02G26400, OMERI02G26410, OMERI02G26450,
OMERI02G26500, OMERI02G26540, OMERI02G26560, OMERI02G26580, OMERI02G26590, OMERI02G26600, OMERI02G26630, OMERI02G26660, OMERI02G26670, OMERI02G26690, OMERI02G26760, OMERI02G26770, OMERI02G26870, OMERI02G26960, OMERI02G27010, OMERI02G27060, OMERI02G27080, OMERI02G27140, OMERI02G27170, OMERI02G27180, OMERI02G27200, OMERI02G27260, OMERI02G27270, OMERI02G27320, OMERI02G27350,
OMERI02G27370, OMERI02G27390, OMERI02G27490, OMERI02G27500, OMERI02G27510, OMERI02G27530, OMERI02G27570, OMERI02G27600, OMERI02G27690, OMERI02G27700, OMERI02G27730, OMERI02G27790, OMERI02G27820, OMERI02G27830, OMERI02G27840, OMERI02G27890, OMERI02G27960, OMERI02G28000, OMERI02G28010, OMERI02G28020, OMERI02G28030, OMERI02G28040, OMERI02G28060, OMERI02G28120, OMERI02G28130,
OMERI02G28140, OMERI02G28160, OMERI02G28210, OMERI02G28270, OMERI02G28360, OMERI02G28390, OMERI02G28400, OMERI02G28430, OMERI02G28450, OMERI02G28460, OMERI02G28560, OMERI02G28580, OMERI02G28590, OMERI02G28600, OMERI02G28610, OMERI02G28660, OMERI02G28720, OMERI02G28740, OMERI02G28760, OMERI02G28830, OMERI02G28870, OMERI02G28910, OMERI02G28920, OMERI02G28970, OMERI02G28980,
OMERI02G28990, OMERI02G29030, OMERI02G29050, OMERI02G29100, OMERI02G29160, OMERI02G29210, OMERI02G29220, OMERI02G29280, OMERI02G29300, OMERI02G29330, OMERI02G29340, OMERI02G29370, OMERI02G29380, OMERI02G29400, OMERI02G29410, OMERI02G29420, OMERI02G29460, OMERI02G29470, OMERI02G29480, OMERI02G29500, OMERI02G29560, OMERI02G29580, OMERI02G29620, OMERI02G29650, OMERI02G29660,
OMERI02G29670, OMERI02G29680, OMERI02G29710, OMERI02G29740, OMERI02G29780, OMERI02G29820, OMERI02G29830, OMERI02G29840, OMERI02G29850, OMERI02G29870, OMERI02G29880, OMERI02G29890, OMERI02G29940, OMERI02G29980, OMERI02G30040, OMERI02G30050, OMERI02G30150, OMERI02G30200, OMERI02G30230, OMERI02G30250, OMERI02G30260, OMERI02G30270, OMERI02G30330, OMERI02G30420, OMERI02G30460,
OMERI02G30470, OMERI02G30480, OMERI02G30490, OMERI02G30500, OMERI02G30570, OMERI02G30580, OMERI02G30600, OMERI02G30620, OMERI02G30660, OMERI02G30670, OMERI02G30690, OMERI02G30700, OMERI02G30710, OMERI02G30760, OMERI02G30770, OMERI02G30850, OMERI02G30910, OMERI02G30960, OMERI02G30980, OMERI02G31000, OMERI02G31110, OMERI02G31150, OMERI02G31170, OMERI02G31180, OMERI02G31190,
OMERI02G31200, OMERI02G31210, OMERI02G31250, OMERI02G31260, OMERI02G31300, OMERI02G31310, OMERI02G31370, OMERI02G31430, OMERI02G31440, OMERI02G31480, OMERI02G31530, OMERI02G31570, OMERI02G31670, OMERI02G31720, OMERI02G31760, OMERI02G31770, OMERI02G31810, OMERI02G31820, OMERI02G31860, OMERI02G31890, OMERI02G31910, OMERI02G31940, OMERI02G31950, OMERI02G31960, OMERI02G31980,
OMERI02G32010, OMERI02G32020, OMERI02G32030, OMERI02G32080, OMERI02G32130, OMERI02G32140, OMERI02G32200, OMERI02G32220, OMERI02G32260, OMERI02G32270, OMERI02G32290, OMERI02G32300, OMERI02G32320, OMERI02G32330, OMERI02G32340, OMERI02G32360, OMERI02G32410, OMERI02G32460, OMERI02G32500, OMERI02G32510, OMERI02G32530, OMERI02G32540, OMERI02G32590, OMERI02G32600, OMERI02G32620,
OMERI02G32680, OMERI02G32700, OMERI02G32750, OMERI02G32760, OMERI02G32870, OMERI02G32880, OMERI02G32890, OMERI02G32920, OMERI02G32930, OMERI02G32950, OMERI02G32970, OMERI02G32980, OMERI02G32990, OMERI02G33000, OMERI02G33010, OMERI02G33020, OMERI02G33050, OMERI02G33060, OMERI02G33080, OMERI02G33100, OMERI02G33170, OMERI02G33180, OMERI02G33210, OMERI02G33220, OMERI02G33240,
OMERI02G33280, OMERI02G33290, OMERI02G33310, OMERI02G33320, OMERI02G33370, OMERI02G33410, OMERI02G33430, OMERI02G33440, OMERI02G33450, OMERI02G33460, OMERI02G33470, OMERI02G33480, OMERI02G33510, OMERI02G33530, OMERI02G33550, OMERI02G33590, OMERI02G33600, OMERI02G33610, OMERI02G33620, OMERI02G33660, OMERI02G33690, OMERI02G33700, OMERI02G33720, OMERI02G33800, OMERI02G33810,
OMERI02G33820, OMERI02G33870, OMERI02G33890, OMERI02G33900, OMERI02G33940, OMERI02G33960, OMERI02G33970, OMERI02G34000, OMERI02G34010, OMERI02G34170, OMERI02G34180, OMERI02G34190, OMERI02G34200, OMERI02G34210, OMERI02G34240, OMERI02G34280, OMERI02G34310, OMERI02G34320, OMERI02G34360, OMERI02G34420, OMERI02G34430, OMERI02G34440, OMERI02G34470, OMERI02G34490, OMERI02G34600,
OMERI02G34630, OMERI02G34690, OMERI02G34730, OMERI02G34790, OMERI02G34800, OMERI02G34810, OMERI02G34830, OMERI02G34860, OMERI02G34900, OMERI02G34910, OMERI02G34920, OMERI02G34930, OMERI02G34940, OMERI02G34960, OMERI02G34970, OMERI02G34980, OMERI02G34990, OMERI02G35010, OMERI02G35020, OMERI02G35040, OMERI02G35050, OMERI02G35060, OMERI02G35070, OMERI02G35130, OMERI02G35140,
OMERI02G35150, OMERI02G35170, OMERI02G35190, OMERI02G35240, OMERI02G35250, OMERI02G35290, OMERI02G35300, OMERI02G35330, OMERI02G35340, OMERI02G35360, OMERI02G35370, OMERI02G35390, OMERI02G35410, OMERI02G35450, OMERI02G35460, OMERI02G35470, OMERI02G35490, OMERI02G35520, OMERI02G35540, OMERI02G35600, OMERI02G35620, OMERI02G35640, OMERI02G35670, OMERI02G35740, OMERI02G35750,
OMERI02G35760, OMERI02G35790, OMERI02G35810, OMERI02G35830, OMERI02G35840, OMERI02G35870, OMERI02G35880, OMERI02G35890, OMERI02G35940, OMERI02G35970, OMERI02G35980, OMERI02G35990, OMERI02G36000, OMERI02G36010, OMERI02G36020, OMERI02G36030, OMERI02G36070, OMERI02G36180, OMERI02G36190, OMERI02G36210, OMERI02G36220, OMERI02G36260, OMERI02G36270, OMERI02G36280, OMERI02G36290,
OMERI02G36300, OMERI02G36310, OMERI03G00050, OMERI03G00060, OMERI03G00090, OMERI03G00160, OMERI03G00190, OMERI03G00200, OMERI03G00260, OMERI03G00270, OMERI03G00300, OMERI03G00330, OMERI03G00380, OMERI03G00390, OMERI03G00400, OMERI03G00410, OMERI03G00420, OMERI03G00440, OMERI03G00450, OMERI03G00480, OMERI03G00510, OMERI03G00520, OMERI03G00530, OMERI03G00610, OMERI03G00640,
OMERI03G00650, OMERI03G00730, OMERI03G00750, OMERI03G00770, OMERI03G00780, OMERI03G00810, OMERI03G00860, OMERI03G00870, OMERI03G00890, OMERI03G00900, OMERI03G00910, OMERI03G00920, OMERI03G00990, OMERI03G01010, OMERI03G01080, OMERI03G01090, OMERI03G01120, OMERI03G01280, OMERI03G01290, OMERI03G01340, OMERI03G01380, OMERI03G01410, OMERI03G01510, OMERI03G01520, OMERI03G01540,
OMERI03G01590, OMERI03G01600, OMERI03G01620, OMERI03G01640, OMERI03G01680, OMERI03G01690, OMERI03G01840, OMERI03G01860, OMERI03G01960, OMERI03G01990, OMERI03G02000, OMERI03G02010, OMERI03G02040, OMERI03G02050, OMERI03G02070, OMERI03G02080, OMERI03G02190, OMERI03G02220, OMERI03G02240, OMERI03G02320, OMERI03G02380, OMERI03G02430, OMERI03G02450, OMERI03G02470, OMERI03G02530,
OMERI03G02540, OMERI03G02600, OMERI03G02610, OMERI03G02640, OMERI03G02650, OMERI03G02740, OMERI03G02750, OMERI03G02760, OMERI03G02820, OMERI03G02860, OMERI03G02910, OMERI03G02930, OMERI03G02960, OMERI03G02990, OMERI03G03010, OMERI03G03050, OMERI03G03160, OMERI03G03170, OMERI03G03180, OMERI03G03210, OMERI03G03250, OMERI03G03280, OMERI03G03320, OMERI03G03380, OMERI03G03390,
OMERI03G03400, OMERI03G03410, OMERI03G03430, OMERI03G03460, OMERI03G03520, OMERI03G03530, OMERI03G03540, OMERI03G03610, OMERI03G03620, OMERI03G03690, OMERI03G03700, OMERI03G03740, OMERI03G03780, OMERI03G03790, OMERI03G03800, OMERI03G03840, OMERI03G04010, OMERI03G04070, OMERI03G04080, OMERI03G04100, OMERI03G04160, OMERI03G04190, OMERI03G04200, OMERI03G04210, OMERI03G04310,
OMERI03G04340, OMERI03G04350, OMERI03G04370, OMERI03G04400, OMERI03G04410, OMERI03G04430, OMERI03G04490, OMERI03G04530, OMERI03G04540, OMERI03G04570, OMERI03G04620, OMERI03G04630, OMERI03G04640, OMERI03G04700, OMERI03G04710, OMERI03G04760, OMERI03G04800, OMERI03G04820, OMERI03G04930, OMERI03G04960, OMERI03G05000, OMERI03G05100, OMERI03G05110, OMERI03G05120, OMERI03G05240,
OMERI03G05260, OMERI03G05280, OMERI03G05290, OMERI03G05310, OMERI03G05320, OMERI03G05330, OMERI03G05340, OMERI03G05360, OMERI03G05470, OMERI03G05510, OMERI03G05550, OMERI03G05560, OMERI03G05600, OMERI03G05640, OMERI03G05690, OMERI03G05700, OMERI03G05760, OMERI03G05770, OMERI03G05780, OMERI03G05820, OMERI03G05840, OMERI03G05860, OMERI03G05910, OMERI03G05920, OMERI03G06070,
OMERI03G06080, OMERI03G06100, OMERI03G06110, OMERI03G06130, OMERI03G06160, OMERI03G06170, OMERI03G06210, OMERI03G06220, OMERI03G06230, OMERI03G06270, OMERI03G06360, OMERI03G06370, OMERI03G06420, OMERI03G06460, OMERI03G06560, OMERI03G06590, OMERI03G06680, OMERI03G06700, OMERI03G06720, OMERI03G06750, OMERI03G06760, OMERI03G06800, OMERI03G06850, OMERI03G06860, OMERI03G06870,
OMERI03G06960, OMERI03G06970, OMERI03G07030, OMERI03G07080, OMERI03G07090, OMERI03G07120, OMERI03G07150, OMERI03G07260, OMERI03G07290, OMERI03G07300, OMERI03G07310, OMERI03G07480, OMERI03G07590, OMERI03G07610, OMERI03G07690, OMERI03G07700, OMERI03G07730, OMERI03G07790, OMERI03G07830, OMERI03G07840, OMERI03G07860, OMERI03G08000, OMERI03G08050, OMERI03G08070, OMERI03G08090,
OMERI03G08110, OMERI03G08130, OMERI03G08140, OMERI03G08160, OMERI03G08210, OMERI03G08260, OMERI03G08270, OMERI03G08300, OMERI03G08310, OMERI03G08320, OMERI03G08420, OMERI03G08430, OMERI03G08470, OMERI03G08560, OMERI03G08570, OMERI03G08650, OMERI03G08660, OMERI03G08750, OMERI03G08820, OMERI03G08870, OMERI03G08880, OMERI03G08890, OMERI03G08930, OMERI03G09080, OMERI03G09090,
OMERI03G09130, OMERI03G09170, OMERI03G09280, OMERI03G09290, OMERI03G09300, OMERI03G09320, OMERI03G09330, OMERI03G09360, OMERI03G09430, OMERI03G09450, OMERI03G09470, OMERI03G09550, OMERI03G09620, OMERI03G09630, OMERI03G09640, OMERI03G09650, OMERI03G09670, OMERI03G09710, OMERI03G09720, OMERI03G09800, OMERI03G09810, OMERI03G09860, OMERI03G09890, OMERI03G09910, OMERI03G09940,
OMERI03G09950, OMERI03G10000, OMERI03G10010, OMERI03G10040, OMERI03G10090, OMERI03G10150, OMERI03G10160, OMERI03G10170, OMERI03G10200, OMERI03G10210, OMERI03G10230, OMERI03G10350, OMERI03G10410, OMERI03G10430, OMERI03G10460, OMERI03G10470, OMERI03G10480, OMERI03G10490, OMERI03G10520, OMERI03G10530, OMERI03G10540, OMERI03G10560, OMERI03G10590, OMERI03G10600, OMERI03G10610,
OMERI03G10640, OMERI03G10660, OMERI03G10680, OMERI03G10730, OMERI03G10740, OMERI03G10750, OMERI03G10770, OMERI03G10820, OMERI03G10870, OMERI03G10880, OMERI03G10970, OMERI03G11000, OMERI03G11080, OMERI03G11090, OMERI03G11110, OMERI03G11160, OMERI03G11180, OMERI03G11230, OMERI03G11270, OMERI03G11300, OMERI03G11320, OMERI03G11360, OMERI03G11390, OMERI03G11400, OMERI03G11420,
OMERI03G11490, OMERI03G11520, OMERI03G11540, OMERI03G11550, OMERI03G11560, OMERI03G11580, OMERI03G11600, OMERI03G11640, OMERI03G11650, OMERI03G11740, OMERI03G11750, OMERI03G11770, OMERI03G11780, OMERI03G11800, OMERI03G11830, OMERI03G11860, OMERI03G11910, OMERI03G11920, OMERI03G11940, OMERI03G11970, OMERI03G11980, OMERI03G12020, OMERI03G12050, OMERI03G12080, OMERI03G12100,
OMERI03G12120, OMERI03G12190, OMERI03G12220, OMERI03G12230, OMERI03G12510, OMERI03G12590, OMERI03G12630, OMERI03G12640, OMERI03G12710, OMERI03G12750, OMERI03G12760, OMERI03G12820, OMERI03G12840, OMERI03G12880, OMERI03G12890, OMERI03G12910, OMERI03G12920, OMERI03G12930, OMERI03G12940, OMERI03G12950, OMERI03G12980, OMERI03G12990, OMERI03G13000, OMERI03G13030, OMERI03G13050,
OMERI03G13060, OMERI03G13070, OMERI03G13080, OMERI03G13090, OMERI03G13100, OMERI03G13110, OMERI03G13140, OMERI03G13150, OMERI03G13210, OMERI03G13220, OMERI03G13270, OMERI03G13290, OMERI03G13320, OMERI03G13360, OMERI03G13380, OMERI03G13390, OMERI03G13450, OMERI03G13460, OMERI03G13470, OMERI03G13490, OMERI03G13500, OMERI03G13510, OMERI03G13520, OMERI03G13560, OMERI03G13590,
OMERI03G13670, OMERI03G13730, OMERI03G13770, OMERI03G13790, OMERI03G13860, OMERI03G13940, OMERI03G13960, OMERI03G13990, OMERI03G14030, OMERI03G14080, OMERI03G14090, OMERI03G14130, OMERI03G14230, OMERI03G14280, OMERI03G14320, OMERI03G14450, OMERI03G14480, OMERI03G14490, OMERI03G14510, OMERI03G14520, OMERI03G14550, OMERI03G14560, OMERI03G14650, OMERI03G14710, OMERI03G14720,
OMERI03G14750, OMERI03G14770, OMERI03G14830, OMERI03G14850, OMERI03G14900, OMERI03G14910, OMERI03G15000, OMERI03G15040, OMERI03G15080, OMERI03G15100, OMERI03G15130, OMERI03G15140, OMERI03G15150, OMERI03G15200, OMERI03G15230, OMERI03G15240, OMERI03G15250, OMERI03G15270, OMERI03G15280, OMERI03G15290, OMERI03G15360, OMERI03G15490, OMERI03G15500, OMERI03G15530, OMERI03G15540,
OMERI03G15560, OMERI03G15600, OMERI03G15650, OMERI03G15690, OMERI03G15730, OMERI03G15750, OMERI03G15790, OMERI03G15810, OMERI03G15820, OMERI03G15870, OMERI03G15910, OMERI03G15940, OMERI03G15950, OMERI03G16000, OMERI03G16010, OMERI03G16020, OMERI03G16090, OMERI03G16130, OMERI03G16140, OMERI03G16190, OMERI03G16220, OMERI03G16230, OMERI03G16250, OMERI03G16260, OMERI03G16270,
OMERI03G16280, OMERI03G16310, OMERI03G16440, OMERI03G16540, OMERI03G16570, OMERI03G16590, OMERI03G16630, OMERI03G16650, OMERI03G16660, OMERI03G16680, OMERI03G16690, OMERI03G16700, OMERI03G16770, OMERI03G16810, OMERI03G16840, OMERI03G16870, OMERI03G16880, OMERI03G16890, OMERI03G16920, OMERI03G16990, OMERI03G17030, OMERI03G17070, OMERI03G17100, OMERI03G17110, OMERI03G17120,
OMERI03G17150, OMERI03G17160, OMERI03G17230, OMERI03G17240, OMERI03G17290, OMERI03G17310, OMERI03G17390, OMERI03G17400, OMERI03G17440, OMERI03G17460, OMERI03G17530, OMERI03G17540, OMERI03G17570, OMERI03G17620, OMERI03G17630, OMERI03G17650, OMERI03G17700, OMERI03G17730, OMERI03G17760, OMERI03G17770, OMERI03G17790, OMERI03G17800, OMERI03G17870, OMERI03G17910, OMERI03G17930,
OMERI03G17950, OMERI03G17990, OMERI03G18000, OMERI03G18010, OMERI03G18020, OMERI03G18030, OMERI03G18040, OMERI03G18050, OMERI03G18060, OMERI03G18090, OMERI03G18100, OMERI03G18110, OMERI03G18130, OMERI03G18140, OMERI03G18160, OMERI03G18210, OMERI03G18240, OMERI03G18250, OMERI03G18260, OMERI03G18300, OMERI03G18350, OMERI03G18400, OMERI03G18450, OMERI03G18500, OMERI03G18540,
OMERI03G18570, OMERI03G18590, OMERI03G18610, OMERI03G18660, OMERI03G18670, OMERI03G18710, OMERI03G18740, OMERI03G18760, OMERI03G18790, OMERI03G18840, OMERI03G18860, OMERI03G18910, OMERI03G18950, OMERI03G18960, OMERI03G18990, OMERI03G19000, OMERI03G19040, OMERI03G19090, OMERI03G19130, OMERI03G19170, OMERI03G19180, OMERI03G19190, OMERI03G19210, OMERI03G19230, OMERI03G19280,
OMERI03G19300, OMERI03G19310, OMERI03G19340, OMERI03G19350, OMERI03G19360, OMERI03G19390, OMERI03G19400, OMERI03G19410, OMERI03G19470, OMERI03G19480, OMERI03G19520, OMERI03G19540, OMERI03G19560, OMERI03G19570, OMERI03G19580, OMERI03G19600, OMERI03G19610, OMERI03G19620, OMERI03G19630, OMERI03G19640, OMERI03G19650, OMERI03G19660, OMERI03G19680, OMERI03G19750, OMERI03G19860,
OMERI03G19970, OMERI03G20090, OMERI03G20120, OMERI03G20130, OMERI03G20190, OMERI03G20220, OMERI03G20290, OMERI03G20310, OMERI03G20380, OMERI03G20400, OMERI03G20410, OMERI03G20430, OMERI03G20470, OMERI03G20550, OMERI03G20560, OMERI03G20690, OMERI03G20730, OMERI03G20750, OMERI03G20790, OMERI03G20900, OMERI03G20910, OMERI03G20940, OMERI03G20960, OMERI03G21000, OMERI03G21010,
OMERI03G21020, OMERI03G21030, OMERI03G21060, OMERI03G21120, OMERI03G21140, OMERI03G21190, OMERI03G21240, OMERI03G21250, OMERI03G21290, OMERI03G21310, OMERI03G21330, OMERI03G21440, OMERI03G21450, OMERI03G21460, OMERI03G21470, OMERI03G21510, OMERI03G21570, OMERI03G21580, OMERI03G21760, OMERI03G21770, OMERI03G21850, OMERI03G21870, OMERI03G21920, OMERI03G21930, OMERI03G21940,
OMERI03G21960, OMERI03G21980, OMERI03G22070, OMERI03G22090, OMERI03G22100, OMERI03G22180, OMERI03G22190, OMERI03G22270, OMERI03G22290, OMERI03G22320, OMERI03G22340, OMERI03G22350, OMERI03G22370, OMERI03G22380, OMERI03G22390, OMERI03G22410, OMERI03G22460, OMERI03G22470, OMERI03G22500, OMERI03G22510, OMERI03G22530, OMERI03G22540, OMERI03G22570, OMERI03G22590, OMERI03G22610,
OMERI03G22690, OMERI03G22740, OMERI03G22760, OMERI03G22800, OMERI03G22820, OMERI03G22860, OMERI03G22870, OMERI03G22880, OMERI03G22900, OMERI03G22920, OMERI03G22950, OMERI03G22980, OMERI03G22990, OMERI03G23010, OMERI03G23040, OMERI03G23060, OMERI03G23130, OMERI03G23150, OMERI03G23170, OMERI03G23190, OMERI03G23220, OMERI03G23280, OMERI03G23290, OMERI03G23310, OMERI03G23320,
OMERI03G23350, OMERI03G23370, OMERI03G23390, OMERI03G23410, OMERI03G23500, OMERI03G23510, OMERI03G23530, OMERI03G23540, OMERI03G23620, OMERI03G23640, OMERI03G23690, OMERI03G23700, OMERI03G23770, OMERI03G23790, OMERI03G23860, OMERI03G23900, OMERI03G23930, OMERI03G23950, OMERI03G24130, OMERI03G24140, OMERI03G24170, OMERI03G24240, OMERI03G24270, OMERI03G24310, OMERI03G24340,
OMERI03G24350, OMERI03G24400, OMERI03G24410, OMERI03G24430, OMERI03G24440, OMERI03G24510, OMERI03G24540, OMERI03G24550, OMERI03G24560, OMERI03G24590, OMERI03G24620, OMERI03G24630, OMERI03G24670, OMERI03G24800, OMERI03G24850, OMERI03G24860, OMERI03G24950, OMERI03G24960, OMERI03G24970, OMERI03G24990, OMERI03G25000, OMERI03G25020, OMERI03G25030, OMERI03G25050, OMERI03G25100,
OMERI03G25120, OMERI03G25130, OMERI03G25140, OMERI03G25180, OMERI03G25190, OMERI03G25240, OMERI03G25300, OMERI03G25360, OMERI03G25390, OMERI03G25460, OMERI03G25540, OMERI03G25550, OMERI03G25580, OMERI03G25600, OMERI03G25610, OMERI03G25710, OMERI03G25720, OMERI03G25730, OMERI03G25740, OMERI03G25830, OMERI03G25850, OMERI03G25860, OMERI03G25910, OMERI03G26050, OMERI03G26060,
OMERI03G26070, OMERI03G26080, OMERI03G26100, OMERI03G26160, OMERI03G26170, OMERI03G26190, OMERI03G26200, OMERI03G26220, OMERI03G26240, OMERI03G26250, OMERI03G26260, OMERI03G26290, OMERI03G26340, OMERI03G26370, OMERI03G26450, OMERI03G26490, OMERI03G26500, OMERI03G26530, OMERI03G26550, OMERI03G26560, OMERI03G26580, OMERI03G26610, OMERI03G26630, OMERI03G26650, OMERI03G26700,
OMERI03G26730, OMERI03G26750, OMERI03G26760, OMERI03G26800, OMERI03G26880, OMERI03G26890, OMERI03G26950, OMERI03G26960, OMERI03G26980, OMERI03G27010, OMERI03G27020, OMERI03G27060, OMERI03G27080, OMERI03G27100, OMERI03G27130, OMERI03G27150, OMERI03G27160, OMERI03G27190, OMERI03G27210, OMERI03G27230, OMERI03G27270, OMERI03G27280, OMERI03G27290, OMERI03G27300, OMERI03G27370,
OMERI03G27410, OMERI03G27420, OMERI03G27440, OMERI03G27470, OMERI03G27480, OMERI03G27490, OMERI03G27530, OMERI03G27550, OMERI03G27580, OMERI03G27600, OMERI03G27620, OMERI03G27690, OMERI03G27700, OMERI03G27710, OMERI03G27750, OMERI03G27780, OMERI03G27790, OMERI03G27850, OMERI03G27910, OMERI03G27970, OMERI03G27980, OMERI03G28020, OMERI03G28040, OMERI03G28110, OMERI03G28140,
OMERI03G28180, OMERI03G28260, OMERI03G28270, OMERI03G28290, OMERI03G28300, OMERI03G28320, OMERI03G28330, OMERI03G28340, OMERI03G28360, OMERI03G28400, OMERI03G28410, OMERI03G28420, OMERI03G28430, OMERI03G28440, OMERI03G28460, OMERI03G28490, OMERI03G28520, OMERI03G28600, OMERI03G28640, OMERI03G28660, OMERI03G28720, OMERI03G28750, OMERI03G28830, OMERI03G28870, OMERI03G28920,
OMERI03G28950, OMERI03G28970, OMERI03G28980, OMERI03G28990, OMERI03G29000, OMERI03G29030, OMERI03G29040, OMERI03G29050, OMERI03G29080, OMERI03G29090, OMERI03G29100, OMERI03G29130, OMERI03G29150, OMERI03G29220, OMERI03G29250, OMERI03G29270, OMERI03G29290, OMERI03G29300, OMERI03G29310, OMERI03G29380, OMERI03G29410, OMERI03G29420, OMERI03G29430, OMERI03G29510, OMERI03G29520,
OMERI03G29560, OMERI03G29580, OMERI03G29620, OMERI03G29650, OMERI03G29660, OMERI03G29720, OMERI03G29730, OMERI03G29770, OMERI03G29810, OMERI03G29850, OMERI03G29890, OMERI03G29930, OMERI03G29960, OMERI03G29970, OMERI03G29980, OMERI03G30100, OMERI03G30140, OMERI03G30180, OMERI03G30190, OMERI03G30220, OMERI03G30230, OMERI03G30240, OMERI03G30270, OMERI03G30280, OMERI03G30290,
OMERI03G30300, OMERI03G30360, OMERI03G30380, OMERI03G30410, OMERI03G30480, OMERI03G30500, OMERI03G30520, OMERI03G30540, OMERI03G30560, OMERI03G30570, OMERI03G30580, OMERI03G30600, OMERI03G30630, OMERI03G30650, OMERI03G30660, OMERI03G30670, OMERI03G30700, OMERI03G30710, OMERI03G30740, OMERI03G30800, OMERI03G30820, OMERI03G30840, OMERI03G30850, OMERI03G30880, OMERI03G30890,
OMERI03G30910, OMERI03G30930, OMERI03G30950, OMERI03G30960, OMERI03G30980, OMERI03G31000, OMERI03G31010, OMERI03G31080, OMERI03G31140, OMERI03G31180, OMERI03G31210, OMERI03G31220, OMERI03G31250, OMERI03G31260, OMERI03G31270, OMERI03G31310, OMERI03G31320, OMERI03G31350, OMERI03G31360, OMERI03G31380, OMERI03G31410, OMERI03G31420, OMERI03G31430, OMERI03G31440, OMERI03G31450,
OMERI03G31470, OMERI03G31480, OMERI03G31510, OMERI03G31550, OMERI03G31560, OMERI03G31580, OMERI03G31610, OMERI03G31620, OMERI03G31630, OMERI03G31640, OMERI03G31710, OMERI03G31720, OMERI03G31740, OMERI03G31760, OMERI03G31780, OMERI03G31820, OMERI03G31840, OMERI03G31890, OMERI03G31900, OMERI03G31990, OMERI03G32000, OMERI03G32090, OMERI03G32150, OMERI03G32170, OMERI03G32180,
OMERI03G32250, OMERI03G32350, OMERI03G32360, OMERI03G32390, OMERI03G32410, OMERI03G32420, OMERI03G32450, OMERI03G32460, OMERI03G32560, OMERI03G32600, OMERI03G32670, OMERI03G32690, OMERI03G32730, OMERI03G32740, OMERI03G32750, OMERI03G32770, OMERI03G32790, OMERI03G32800, OMERI03G32810, OMERI03G32820, OMERI03G32840, OMERI03G32850, OMERI03G32870, OMERI03G32900, OMERI03G32910,
OMERI03G32930, OMERI03G32980, OMERI03G32990, OMERI03G33040, OMERI03G33100, OMERI03G33110, OMERI03G33160, OMERI03G33170, OMERI03G33180, OMERI03G33190, OMERI03G33270, OMERI03G33280, OMERI03G33320, OMERI03G33330, OMERI03G33340, OMERI03G33400, OMERI03G33430, OMERI03G33460, OMERI03G33500, OMERI03G33520, OMERI03G33610, OMERI03G33640, OMERI03G33650, OMERI03G33680, OMERI03G33750,
OMERI03G33770, OMERI03G33780, OMERI03G33790, OMERI03G33810, OMERI03G33830, OMERI03G33840, OMERI03G33850, OMERI03G33870, OMERI03G33880, OMERI03G33910, OMERI03G33930, OMERI03G33960, OMERI03G33980, OMERI03G34010, OMERI03G34030, OMERI03G34050, OMERI03G34080, OMERI03G34120, OMERI03G34130, OMERI03G34140, OMERI03G34150, OMERI03G34160, OMERI03G34200, OMERI03G34210, OMERI03G34260,
OMERI03G34270, OMERI03G34330, OMERI03G34340, OMERI03G34390, OMERI03G34400, OMERI03G34410, OMERI03G34460, OMERI03G34470, OMERI03G34510, OMERI03G34520, OMERI03G34540, OMERI03G34560, OMERI03G34600, OMERI03G34610, OMERI03G34630, OMERI03G34640, OMERI03G34670, OMERI03G34700, OMERI03G34710, OMERI03G34720, OMERI03G34780, OMERI03G34790, OMERI03G34890, OMERI03G34900, OMERI03G34910,
OMERI03G34930, OMERI03G34940, OMERI03G34960, OMERI03G35010, OMERI03G35040, OMERI03G35060, OMERI03G35070, OMERI03G35080, OMERI03G35130, OMERI03G35140, OMERI03G35150, OMERI03G35180, OMERI03G35210, OMERI03G35220, OMERI03G35250, OMERI03G35260, OMERI03G35270, OMERI03G35280, OMERI03G35310, OMERI03G35340, OMERI03G35360, OMERI03G35390, OMERI03G35410, OMERI03G35430, OMERI03G35500,
OMERI03G35550, OMERI03G35560, OMERI03G35600, OMERI03G35660, OMERI03G35670, OMERI03G35680, OMERI03G35700, OMERI03G35760, OMERI03G35780, OMERI03G35800, OMERI03G35810, OMERI03G35860, OMERI03G35870, OMERI03G35900, OMERI03G35940, OMERI03G35990, OMERI03G36020, OMERI03G36030, OMERI03G36050, OMERI03G36110, OMERI03G36140, OMERI03G36200, OMERI03G36230, OMERI03G36270, OMERI03G36280,
OMERI03G36380, OMERI03G36390, OMERI03G36450, OMERI03G36530, OMERI03G36550, OMERI03G36560, OMERI03G36670, OMERI03G36800, OMERI03G36850, OMERI03G36890, OMERI03G36960, OMERI03G36970, OMERI03G36980, OMERI03G36990, OMERI03G37010, OMERI03G37020, OMERI03G37030, OMERI03G37110, OMERI03G37210, OMERI03G37240, OMERI03G37250, OMERI03G37340, OMERI03G37350, OMERI03G37380, OMERI03G37450,
OMERI03G37480, OMERI03G37510, OMERI03G37520, OMERI03G37530, OMERI03G37540, OMERI03G37560, OMERI03G37570, OMERI03G37580, OMERI03G37590, OMERI03G37620, OMERI03G37670, OMERI03G37690, OMERI03G37710, OMERI03G37750, OMERI03G37810, OMERI03G37820, OMERI03G37830, OMERI03G37860, OMERI03G37870, OMERI03G37880, OMERI03G37890, OMERI03G37900, OMERI03G37920, OMERI03G38010, OMERI03G38020,
OMERI03G38050, OMERI03G38130, OMERI03G38140, OMERI03G38150, OMERI03G38160, OMERI03G38200, OMERI03G38310, OMERI03G38340, OMERI04G00010, OMERI04G00020, OMERI04G00040, OMERI04G00090, OMERI04G00140, OMERI04G00160, OMERI04G00210, OMERI04G00270, OMERI04G00280, OMERI04G00310, OMERI04G00410, OMERI04G00460, OMERI04G00480, OMERI04G00500, OMERI04G00540, OMERI04G00550, OMERI04G00620,
OMERI04G00710, OMERI04G00720, OMERI04G00850, OMERI04G00900, OMERI04G00960, OMERI04G01040, OMERI04G01050, OMERI04G01070, OMERI04G01120, OMERI04G01150, OMERI04G01190, OMERI04G01200, OMERI04G01220, OMERI04G01250, OMERI04G01260, OMERI04G01280, OMERI04G01290, OMERI04G01300, OMERI04G01330, OMERI04G01340, OMERI04G01410, OMERI04G01430, OMERI04G01510, OMERI04G01520, OMERI04G01550,
OMERI04G01620, OMERI04G01720, OMERI04G01770, OMERI04G01780, OMERI04G01790, OMERI04G01840, OMERI04G01910, OMERI04G02030, OMERI04G02090, OMERI04G02100, OMERI04G02110, OMERI04G02150, OMERI04G02190, OMERI04G02230, OMERI04G02250, OMERI04G02270, OMERI04G02300, OMERI04G02310, OMERI04G02340, OMERI04G02350, OMERI04G02370, OMERI04G02390, OMERI04G02430, OMERI04G02440, OMERI04G02480,
OMERI04G02500, OMERI04G02510, OMERI04G02560, OMERI04G02580, OMERI04G02610, OMERI04G02660, OMERI04G02690, OMERI04G02700, OMERI04G02730, OMERI04G02740, OMERI04G02770, OMERI04G02780, OMERI04G02810, OMERI04G02840, OMERI04G02850, OMERI04G02860, OMERI04G02930, OMERI04G02940, OMERI04G02980, OMERI04G03040, OMERI04G03060, OMERI04G03080, OMERI04G03100, OMERI04G03150, OMERI04G03240
